Glutathione biosynthesis in Pseudomonas cerasi

Class: Sulfur metabolism. Proteins placed by automatic annotation (unreviewed entries).

Sub-pathway: glutathione from L-cysteine and L-glutamate
Step 1 of 2: glutamate--cysteine ligase (EC 6.3.2.2). Genes: gshA (PL963_05076, A0A1A7GFC4)
  L-cysteine + L-glutamate + ATP = gamma-L-glutamyl-L-cysteine + ADP + phosphate + H(+) [RHEA:13285]
Step 2 of 2: glutathione synthase (EC 6.3.2.3). Genes: gshB (PL963_04852, A0A193SVZ5)
  gamma-L-glutamyl-L-cysteine + glycine + ATP = glutathione + ADP + phosphate + H(+) [RHEA:13557]
